Salicylic acid signaling

Organism: Panicum hallii var. hallii ("HAL2")
Source: Plant Reactome R-PHH-6788019

Inferred computationally, by protein orthology, from the curated rice pathway; names of forms and residue numbers follow that pathway's proteins.

Parent pathway: Hormone signaling, transport, and metabolism

Steps (the source gives no order; links and order are inferred where one step's product is used by another):

Step 1. NPR1/NH1 activated by SA and Cu2+
Cu2+ + ST + GQ55_5G512700 -> activated NPR1/NH1
Location: cytosol
Where:
  ST = salicylate
  activated NPR1/NH1 = complex of Cu2+, ST, GQ55_5G512700
Leads to: step 2

Step 2. Nuclear uptake of activated NPR1/NH1
activated NPR1/NH1 [cytosol] -> activated NPR1/NH1 [nucleoplasm]
Leads to: step 3

Step 3. TGA2/4 like binds activated NPR1/NH1
activated NPR1/NH1 + TGA2/4 like -> TGA/activated NPR1
Location: nucleoplasm
Where:
  TGA2/4 like = any of GQ55_9G496900, GQ55_5G120900, GQ55_2G480500, GQ55_5G083700, GQ55_3G250600, Homologues of OS11G0152700
  Homologues of OS11G0152700 = any of GQ55_8G037000, GQ55_3G030100
  TGA/activated NPR1 = complex of activated NPR1/NH1, TGA2/4 like
Leads to: step 4

Step 4. SSN2 binds TGA/activated NPR1
GQ55_2G421100 + TGA/activated NPR1 -> TGA/NPR1/SSN2 complex
Location: nucleoplasm
Where:
  TGA/NPR1/SSN2 complex = complex of TGA/activated NPR1, GQ55_2G421100

Step 5. Formation of EDS1/PAD4 complex
GQ55_8G056200 + GQ55_2G246200 -> EDS1/PAD4 complex
Location: cytosol
Activators (+): ST
Where:
  EDS1/PAD4 complex = complex of GQ55_8G056200, GQ55_2G246200
Leads to: step 6

Step 6. Nuclear uptake of EDs1/PAD4 complex
EDS1/PAD4 complex [cytosol] -> EDS1/PAD4 complex [nucleoplasm]
Leads to: step 7

Step 7. Transcription of ICS1(Os09g0361500)
Outputs: GQ55_2G232000
Location: nucleoplasm
Activators (+): activated CaM/CBP60g/SARD1 complex | EDS1/PAD4 complex | CPK5/Ca2+/WRKY complex
Inhibited by: activated CaM/CBP60a complex
Where:
  activated CaM/CBP60g/SARD1 complex = complex of GQ55_3G428800, GQ55_5G467400, CaM/Ca2+
  CaM/Ca2+ = complex of Ca2+, Ghost homologue of CaM
  activated CaM/CBP60a complex = complex of GQ55_9G026800, CaM/Ca2+
  CPK5/Ca2+/WRKY complex = complex of CPK5/Ca2+ complex, GQ55_4G067900
  CPK5/Ca2+ complex = complex of GQ55_1G343600, Ca2+

Step 8. Transcription of WRKY 13
Outputs: GQ55_5G158200
Location: nucleoplasm
Activators (+): GQ55_3G326800
Leads to: step 9

Step 9. Transcription of WRKY 45
Outputs: GQ55_3G326800
Location: nucleoplasm
Inhibited by: GQ55_5G158200
Leads to: step 8

Step 10. Cu2+ Salicylic acid activate NPR3/NPR4
NPR3 like/NPR4 like + Cu2+ + ST -> activated NPR3/NPR4
Location: cytosol
Where:
  NPR3 like/NPR4 like = any of GQ55_5G145000, GQ55_9G137900
  activated NPR3/NPR4 = complex of Cu2+, ST, NPR3 like/NPR4 like
Leads to: step 11

Step 11. Proteasomal degradation of OsNH1/NPR1 like
Inputs: GQ55_5G512700
Location: cytosol
Activators (+): activated NPR3/NPR4

Step 12. SA binds and activates OsMPK6
ST + GQ55_9G418700 -> activated MPK6
Location: cytosol
Where:
  activated MPK6 = complex of ST, GQ55_9G418700
Leads to: step 13

Step 13. Phosphorylation of WRKY 45
GQ55_3G326800 -> Phosphorylated WRKY 45
Location: cytosol
Activators (+): activated MPK6

Step 14. Transcription of JAZ8 like
Outputs: JAZ8 like
Location: nucleoplasm
Where:
  JAZ8 like = any of GQ55_2G250000, GQ55_2G267500

Step 15. Transcription of OSNAC4
Outputs: GQ55_5G115500
Location: nucleoplasm

Step 16. Transcription of HSF1
Outputs: GQ55_7G249900
Location: nucleoplasm

Step 17. Transcription of WRKY62
Outputs: GQ55_2G257100
Location: nucleoplasm
Activators (+): Phosphorylated WRKY 45

Step 18. Transcription of WRKY 76
Outputs: GQ55_2G257000
Location: nucleoplasm

Step 19. SNI1 dissociates from CBNAC
SNI1/CBNAC complex -> GQ55_6G040500 + GQ55_1G157500
Location: nucleoplasm
Where:
  SNI1/CBNAC complex = complex of GQ55_6G040500, GQ55_1G157500

Step 20. proteosomal degradation of WRKY45
Inputs: GQ55_3G326800
Location: cytosol

Step 21. Homologous recombination DNA repair (BRCA2A like)
GQ55_5G489600 + DNA breakage -> Homologous recombination/ DNA repair
Location: nucleoplasm

Step 22. Homologous recombiantion DNA repair (RAD51)
GQ55_3G412800 + DNA breakage -> Homologous recombination/ DNA repair
Location: nucleoplasm
Activators (+): salicylate

Members (32): GQ55_1G157500, GQ55_1G343600, GQ55_2G232000, GQ55_2G246200, GQ55_2G250000, GQ55_2G257000, GQ55_2G257100, GQ55_2G267500, GQ55_2G421100, GQ55_2G480500, GQ55_3G030100, GQ55_3G250600, GQ55_3G326800, GQ55_3G412800, GQ55_3G428800, GQ55_4G067900, GQ55_5G083700, GQ55_5G115500, GQ55_5G120900, GQ55_5G145000, GQ55_5G158200, GQ55_5G467400, GQ55_5G489600, GQ55_5G512700, GQ55_6G040500, GQ55_7G249900, GQ55_8G037000, GQ55_8G056200, GQ55_9G026800, GQ55_9G137900, GQ55_9G418700, GQ55_9G496900